DNA replication in Antarcticimicrobium sediminis

Class: Genetic information processing. Proteins placed by automatic annotation (unreviewed entries).

Member: ribonucleoside-diphosphate reductase (EC 1.17.4.1). Genes: nrdE (E1B25_13950, A0A4R5EPN9), nrdF (E1B25_13955, A0A4R5EQ28)
  a 2'-deoxyribonucleoside 5'-diphosphate + [thioredoxin]-disulfide + H2O = a ribonucleoside 5'-diphosphate + [thioredoxin]-dithiol [RHEA:23252]
